1-deoxy-D-xylulose 5-phosphate biosynthesis in Mucilaginibacter ginkgonis

Class: Metabolic intermediate biosynthesis. Proteins placed by automatic annotation (unreviewed entries).

Sub-pathway: 1-deoxy-D-xylulose 5-phosphate from D-glyceraldehyde 3-phosphate and pyruvate
Step 1 of 1: 1-deoxy-D-xylulose-5-phosphate synthase (EC 2.2.1.7). Genes: dxs (GO620_011505, A0A6I4I008)
  D-glyceraldehyde 3-phosphate + pyruvate + H(+) = 1-deoxy-D-xylulose 5-phosphate + CO2 [RHEA:12605]
